Organism: Ligilactobacillus pobuzihii. Proteins placed by automatic annotation (unreviewed entries).

Sub-pathway: malonyl-CoA from acetyl-CoA
Step 1 of 1: biotin carboxylase (EC 6.3.4.14). Genes: IV66_GL000756 (A0A0R2L919)
  N(6)-biotinyl-L-lysyl-[protein] + hydrogencarbonate + ATP = N(6)-carboxybiotinyl-L-lysyl-[protein] + ADP + phosphate + H(+) [RHEA:13501]
Step 1 of 1: acetyl-CoA carboxytransferase (EC 2.1.3.15). Genes: accD (IV66_GL000755, A0A0R2L8W2), IV66_GL000754 (A0A0R2LD69)
  N(6)-carboxybiotinyl-L-lysyl-[protein] + acetyl-CoA = N(6)-biotinyl-L-lysyl-[protein] + malonyl-CoA [RHEA:54728]

Pathway: malonyl-CoA biosynthesis (lipid metabolism) in Ligilactobacillus pobuzihii.
